A KEGG organism pathway
Organism: Desulfoscipio gibsoniae (Prokaryotes > Bacteria > Clostridia > Desulfoscipio)
Genes are placed on KEGG's reference pathway by orthology. The organism may not use every step.

## Reaction sequence 1 (genes listed for only part of it)
Step 1: Triacylglycerol => 1,2-Diacyl-sn-glycerol. Triacylglycerol + H2O <=> 1,2-Diacyl-sn-glycerol + Fatty acid (R02250, EC 3.1.1.3). Catalysed by triacylglycerol lipase: Desgi_3612.
Step 2: 1,2-Diacyl-sn-glycerol => 1-Acylglycerol. 1,2-Diacyl-sn-glycerol + H2O <=> 1-Acylglycerol + Fatty acid (R02687, EC 3.1.1.3). Catalysed by triacylglycerol lipase: Desgi_3612.
Step 3: 1-Acylglycerol => Glycerol. Reaction R01351. No gene is listed for this step.

## Further reactions
* 1-Acyl-sn-glycerol 3-phosphate => Phosphatidate. Phosphatidate + CoA <=> 1-Acyl-sn-glycerol 3-phosphate + Acyl-CoA (R02241, EC 2.3.1.51). Catalysed by 1-acyl-sn-glycerol-3-phosphate acyltransferase: Desgi_2543.
* Acyl phosphate + sn-Glycerol 3-phosphate => 1-Acyl-sn-glycerol 3-phosphate. Acyl phosphate + sn-Glycerol 3-phosphate <=> 1-Acyl-sn-glycerol 3-phosphate + Orthophosphate (R12241, EC 2.3.1.275). Catalysed by acyl phosphate:glycerol-3-phosphate acyltransferase: Desgi_2533.
* 1,2-Diacyl-sn-glycerol => Phosphatidate. ATP + 1,2-Diacyl-sn-glycerol <=> ADP + Phosphatidate (R02240, EC 2.7.1.107). Catalysed by diacylglycerol kinase (ATP): Desgi_1350.
* 1,2-Diacyl-sn-glycerol => 1,2-Diacyl-3-alpha-D-glucosyl-sn-glycerol. UDP-glucose + 1,2-Diacyl-sn-glycerol <=> UDP + 1,2-Diacyl-3-alpha-D-glucosyl-sn-glycerol (R10850, EC 2.4.1.337). Catalysed by 1,2-diacylglycerol 3-alpha-glucosyltransferase: Desgi_4030, Desgi_1986.
* Acyl-[acyl-carrier protein] => Acyl phosphate. Acyl-[acyl-carrier protein] + Orthophosphate <=> Acyl phosphate + Acyl-carrier protein (R12240, EC 2.3.1.274). Catalysed by phosphate acyltransferase: Desgi_2802.

This pathway is Glycerolipid metabolism - Desulfoscipio gibsoniae.
KEGG pathway dgi00561
Class: Metabolism > Lipid metabolism
